Organism: Pachycephala philippinensis. Proteins placed by automatic annotation (unreviewed entries).

Member: hyaluronan synthase (EC 2.4.1.212). Genes: Has2 (PACPHI_R01023, A0A7K9PYE5)
  N-acetyl-beta-D-glucosaminyl-(1->4)-[hyaluronan](n) + UDP-alpha-D-glucuronate = [hyaluronan](n+1) + UDP + H(+) [RHEA:12528]
  [hyaluronan](n) + UDP-N-acetyl-alpha-D-glucosamine = N-acetyl-beta-D-glucosaminyl-(1->4)-[hyaluronan](n) + UDP + H(+) [RHEA:20465]

Pathway: hyaluronan biosynthesis (glycan biosynthesis) in Pachycephala philippinensis.
